MapMan bin: Chromatin organisation > DNA methylation > RNA-independent DNA methylation > ASI1-AIPP1-EDM2 chromatin silencing regulator complex > component ASI1/IBM2
Species: Medicago truncatula
Database: MapMan bin assignment (PLAZA 5.0)
Identifier: 12.5.2.5.1
Parent bin: Chromatin organisation > DNA methylation > RNA-independent DNA methylation > ASI1-AIPP1-EDM2 chromatin silencing regulator complex

Genes assigned to this bin (4):
Medtr1g008610 Medtr1g008670 Medtr2g062470 Medtr3g109470
